Organism: Magnolia biondii
Source: MapMan bin assignment (PLAZA 5.0)

Genes assigned to this bin (20):
MBI01_g38639_MAGBIO, MBI02_g07023_MAGBIO, MBI02_g12196_MAGBIO, MBI04_g08422_MAGBIO, MBI04_g08423_MAGBIO, MBI04_g29348_MAGBIO, MBI06_g08611_MAGBIO, MBI06_g08614_MAGBIO, MBI07_g09556_MAGBIO, MBI11_g34525_MAGBIO, MBI12_g38025_MAGBIO, MBI14_g30964_MAGBIO, MBI14_g39545_MAGBIO, MBI15_g31437_MAGBIO, MBI15_g37303_MAGBIO, MBI16_g32013_MAGBIO, MBI16_g36498_MAGBIO, MBI18_g11226_MAGBIO, MBI19_g10818_MAGBIO, MBI19_g17441_MAGBIO

MapMan bin: Multi-process regulation > calcium-dependent signalling > CBL-CIPK calcium sensor and kinase complex > CBL-dependent protein kinase (CIPK)
Identifier: 27.7.6.2
Parent bin: Multi-process regulation > calcium-dependent signalling > CBL-CIPK calcium sensor and kinase complex
